A KEGG organism pathway
Organism: Elusimicrobium minutum (Prokaryotes > Bacteria > Elusimicrobiota > Elusimicrobium)
The steps and any description are KEGG's general ones. This genome's genes are matched to them by orthology.

## Reaction sequence 1
Step 1: alpha-D-Galactose => alpha-D-Galactose 1-phosphate. ATP + alpha-D-Galactose <=> ADP + alpha-D-Galactose 1-phosphate (R01092, EC 2.7.1.6). Catalysed by galactokinase: Emin_0609.
Step 2: alpha-D-Galactose 1-phosphate <=> UDP-alpha-D-galactose. UDP-glucose + alpha-D-Galactose 1-phosphate <=> D-Glucose 1-phosphate + UDP-alpha-D-galactose (R00955, EC 2.7.7.12). Catalysed by UDPglucose--hexose-1-phosphate uridylyltransferase: Emin_0607.

## Further reactions
* UDP-alpha-D-galactose <=> UDP-glucose. UDP-glucose <=> UDP-alpha-D-galactose (R00291, EC 5.1.3.2). Catalysed by UDP-glucose 4-epimerase: Emin_0608, Emin_1040.
* D-Tagatose 6-phosphate <=> D-Tagatose 1,6-bisphosphate. D-Tagatose 6-phosphate + ATP <=> D-Tagatose 1,6-bisphosphate + ADP (R03236, EC 2.7.1.11). Catalysed by ATP-dependent phosphofructokinase / diphosphate-dependent phosphofructokinase: Emin_0410.
* alpha-D-Glucose <=> alpha-D-Glucose 6-phosphate. ATP + alpha-D-Glucose <=> ADP + alpha-D-Glucose 6-phosphate (R01786, EC 2.7.1.2). Catalysed by glucokinase: Emin_0160.
* D-Glucose 1-phosphate <=> alpha-D-Glucose 6-phosphate (R00959, EC 5.4.2.2). Catalysed by phosphoglucomutase: Emin_1269.

This pathway is Galactose metabolism - Elusimicrobium minutum.
KEGG pathway emi00052
Class: Metabolism > Carbohydrate metabolism

## Modules complete in this genome
* UDP-Gal biosynthesis, Gal => UDP-Gal (M00554)
